Alpha-ribazole biosynthesis in Amycolatopsis vastitatis

Class: Nucleoside biosynthesis. Proteins placed by automatic annotation (unreviewed entries).

Sub-pathway: alpha-ribazole from 5,6-dimethylbenzimidazole
Step 1 of 2: nicotinate-nucleotide--dimethylbenzimidazole phosphoribosyltransferase (EC 2.4.2.21). Genes: cobT (CF165_43020, A0A229SNK7), cobT (CF165_33810, A0A229SVS9)
  5,6-dimethylbenzimidazole + nicotinate beta-D-ribonucleotide = alpha-ribazole 5'-phosphate + nicotinate + H(+) [RHEA:11196]
